Alpha-ribazole biosynthesis in Paenibacillus montanisoli

Class: Nucleoside biosynthesis. Proteins placed by automatic annotation (unreviewed entries).

Sub-pathway: alpha-ribazole from 5,6-dimethylbenzimidazole
Step 1 of 2: nicotinate-nucleotide--dimethylbenzimidazole phosphoribosyltransferase (EC 2.4.2.21). Genes: cobT (DL346_12235, A0A328U3Y8)
  5,6-dimethylbenzimidazole + nicotinate beta-D-ribonucleotide = alpha-ribazole 5'-phosphate + nicotinate + H(+) [RHEA:11196]
